Glycerophospholipid metabolism - Leptotrichia rugosa
KEGG pathway lrug00564
Organism: Leptotrichia rugosa (Prokaryotes > Bacteria > Fusobacteriota > Leptotrichia)
Genes are placed on KEGG's reference pathway by orthology. The organism may not use every step.
Only part of this genome's gene assignments is listed here.
Class: Metabolism > Lipid metabolism

## Reactions
* sn-Glycerol 3-phosphate => 1-Acyl-sn-glycerol 3-phosphate. Acyl phosphate + sn-Glycerol 3-phosphate <=> 1-Acyl-sn-glycerol 3-phosphate + Orthophosphate (R12241, EC 2.3.1.275). Catalysed by acyl phosphate:glycerol-3-phosphate acyltransferase: plsY (AB8B22_05700).
* CDP-diacylglycerol => Phosphatidylglycerophosphate. CDP-diacylglycerol + sn-Glycerol 3-phosphate <=> CMP + Phosphatidylglycerophosphate (R01801, EC 2.7.8.5). Catalysed by CDP-diacylglycerol---glycerol-3-phosphate 3-phosphatidyltransferase: pgsA (AB8B22_06025).
* Phosphatidylglycerol => Cardiolipin. 2 Phosphatidylglycerol <=> Cardiolipin + Glycerol (R07390, EC 2.7.8.-). Catalysed by cardiolipin synthase A/B: cls (AB8B22_04500).
